MapMan bin: Lipid metabolism > fatty acid biosynthesis > acetyl-CoA generation > plastidial pyruvate dehydrogenase complex > E1 pyruvate dehydrogenase subcomplex
Species: Panicum hallii
Database: MapMan bin assignment (PLAZA 5.0)
Identifier: 5.1.2.2.1
Parent bin: Lipid metabolism > fatty acid biosynthesis > acetyl-CoA generation > plastidial pyruvate dehydrogenase complex
Child terms with annotated genes: Lipid metabolism > fatty acid biosynthesis > acetyl-CoA generation > plastidial pyruvate dehydrogenase complex > E1 pyruvate dehydrogenase subcomplex > subunit alpha (1); Lipid metabolism > fatty acid biosynthesis > acetyl-CoA generation > plastidial pyruvate dehydrogenase complex > E1 pyruvate dehydrogenase subcomplex > subunit beta (2)

Lipid metabolism > fatty acid biosynthesis > acetyl-CoA generation > plastidial pyruvate dehydrogenase complex > E1 pyruvate dehydrogenase subcomplex > subunit alpha (1):
- Pahal.9G024700

Lipid metabolism > fatty acid biosynthesis > acetyl-CoA generation > plastidial pyruvate dehydrogenase complex > E1 pyruvate dehydrogenase subcomplex > subunit beta (2):
Pahal.3G500000, Pahal.9G153400
